# Citrate cycle (TCA cycle) - Haloarcula hispanica N601
KEGG pathway hhn00020
Organism: Haloarcula hispanica N601 (Prokaryotes > Archaea > Methanobacteriota > Haloarcula)
Derived from the reference map by orthology, which does not show that the pathway is active here.
Class: Metabolism > Carbohydrate metabolism

The citrate cycle (TCA cycle, Krebs cycle) is an important aerobic pathway for the final steps of the oxidation of carbohydrates and fatty acids. The cycle starts with acetyl-CoA, the activated form of acetate, derived from glycolysis and pyruvate oxidation for carbohydrates and from beta oxidation of fatty acids. The two-carbon acetyl group in acetyl-CoA is transferred to the four-carbon compound of oxaloacetate to form the six-carbon compound of citrate. In a series of reactions two carbons in citrate are oxidized to CO2 and the reaction pathway supplies NADH for use in the oxidative phosphorylation and other metabolic processes. The pathway also supplies important precursor metabolites including 2-oxoglutarate. At the end of the cycle the remaining four-carbon part is transformed back to oxaloacetate. According to the genome sequence data, many organisms seem to lack genes for the full cycle, but contain genes for specific segments.

[Citrate cycle (TCA cycle, Krebs cycle) (module M00009, complete in this genome)]
1) Acetyl-CoA + Oxaloacetate <=> Citrate. Citrate + CoA <=> Acetyl-CoA + H2O + Oxaloacetate (R00351, EC 2.3.3.1, 2.3.3.5). Catalysed by citrate synthase: HISP_14955.
2) Citrate <=> Isocitrate. Citrate <=> cis-Aconitate + H2O (R01325, EC 4.2.1.3). Catalysed by aconitate hydratase: HISP_13430. Then: Isocitrate <=> cis-Aconitate + H2O (R01900, EC 4.2.1.3). Catalysed by aconitate hydratase: HISP_13430. Alternatively: Citrate <=> Isocitrate (R01324, EC 4.2.1.3). Catalysed by aconitate hydratase: HISP_13430.
3) Isocitrate => 2-Oxoglutarate. Isocitrate + NADP+ <=> Oxalosuccinate + NADPH + H+ (R01899, EC 1.1.1.42). Catalysed by isocitrate dehydrogenase: HISP_03335. Then: Oxalosuccinate <=> 2-Oxoglutarate + CO2 (R00268, EC 1.1.1.42). Catalysed by isocitrate dehydrogenase: HISP_03335. Alternatively: Isocitrate + NADP+ <=> 2-Oxoglutarate + CO2 + NADPH + H+ (R00267, EC 1.1.1.42). Catalysed by isocitrate dehydrogenase: HISP_03335.
4) 2-Oxoglutarate + Enzyme N6-(lipoyl)lysine => [Dihydrolipoyllysine-residue succinyltransferase] S-succinyldihydrolipoyllysine. Reaction R00621 then R03316 or R01700. No gene is listed for this step.
5) [Dihydrolipoyllysine-residue succinyltransferase] S-succinyldihydrolipoyllysine <=> Succinyl-CoA + Enzyme N6-(dihydrolipoyl)lysine. Reaction R02570. No gene is listed for this step.
6) Enzyme N6-(dihydrolipoyl)lysine <=> Enzyme N6-(lipoyl)lysine. Enzyme N6-(dihydrolipoyl)lysine + NAD+ <=> Enzyme N6-(lipoyl)lysine + NADH + H+ (R07618, EC 1.8.1.4). Catalysed by dihydrolipoyl dehydrogenase: HISP_01150, HISP_16785.
Alternative to steps 4-5: 2-Oxoglutarate <=> Succinyl-CoA. 2 Reduced ferredoxin + Succinyl-CoA + CO2 + 2 H+ <=> 2 Oxidized ferredoxin + 2-Oxoglutarate + CoA (R01197, EC 1.2.7.11, 1.2.7.3). Catalysed by 2-oxoglutarate/2-oxoacid ferredoxin oxidoreductase subunit alpha: HISP_06990; 2-oxoglutarate/2-oxoacid ferredoxin oxidoreductase subunit beta: HISP_06995.
7) Succinyl-CoA <=> Succinate. ATP + Succinate + CoA <=> ADP + Orthophosphate + Succinyl-CoA (R00405, EC 6.2.1.5). Catalysed by succinyl-CoA synthetase alpha subunit: HISP_05970; succinyl-CoA synthetase beta subunit: HISP_05975.
8) Succinate <=> Fumarate. Quinone + Succinate <=> Hydroquinone + Fumarate (R02164, EC 1.3.5.1). Catalysed by succinate dehydrogenase flavoprotein subunit: HISP_04610, HISP_08715; succinate dehydrogenase iron-sulfur subunit: HISP_08705; succinate dehydrogenase cytochrome b subunit: HISP_08695; succinate dehydrogenase membrane anchor subunit: HISP_08700.
9) Fumarate <=> (S)-Malate. (S)-Malate <=> Fumarate + H2O (R01082, EC 4.2.1.2). Catalysed by fumarate hydratase, class II: HISP_04080.
10) (S)-Malate <=> Oxaloacetate. (S)-Malate + NAD+ <=> Oxaloacetate + NADH + H+ (R00342, EC 1.1.1.37). Catalysed by malate dehydrogenase: HISP_15790.

[Pyruvate oxidation, pyruvate => acetyl-CoA (module M00307, complete in this genome)]
1) Pyruvate + Thiamin diphosphate => 2-(alpha-Hydroxyethyl)thiamine diphosphate. Pyruvate + Thiamin diphosphate <=> 2-(alpha-Hydroxyethyl)thiamine diphosphate + CO2 (R00014, EC 1.2.4.1). Catalysed by pyruvate dehydrogenase E1 component subunit alpha: HISP_01170, HISP_04645, HISP_16800; pyruvate dehydrogenase E1 component subunit beta: HISP_01165, HISP_16795.
2) 2-(alpha-Hydroxyethyl)thiamine diphosphate + Enzyme N6-(lipoyl)lysine <=> [Dihydrolipoyllysine-residue acetyltransferase] S-acetyldihydrolipoyllysine + Thiamin diphosphate (R03270, EC 1.2.4.1). Catalysed by pyruvate dehydrogenase E1 component subunit alpha: HISP_01170, HISP_04645, HISP_16800; pyruvate dehydrogenase E1 component subunit beta: HISP_01165, HISP_16795.
3) [Dihydrolipoyllysine-residue acetyltransferase] S-acetyldihydrolipoyllysine <=> Acetyl-CoA + Enzyme N6-(dihydrolipoyl)lysine. Acetyl-CoA + Enzyme N6-(dihydrolipoyl)lysine <=> CoA + [Dihydrolipoyllysine-residue acetyltransferase] S-acetyldihydrolipoyllysine (R02569, EC 2.3.1.12). Catalysed by pyruvate dehydrogenase E2 component (dihydrolipoyllysine-residue acetyltransferase): HISP_01160, HISP_16790.
Alternative to steps 1-3: Pyruvate => Acetyl-CoA. Pyruvate + CoA + NAD+ <=> Acetyl-CoA + CO2 + NADH + H+ (R00209, EC 1.2.1.104). Catalysed by pyruvate dehydrogenase E1 component subunit alpha: HISP_01170, HISP_04645, HISP_16800; pyruvate dehydrogenase E1 component subunit beta: HISP_01165, HISP_16795; dihydrolipoyl dehydrogenase: HISP_01150, HISP_16785; pyruvate dehydrogenase E2 component (dihydrolipoyllysine-residue acetyltransferase): HISP_01160, HISP_16790. Alternatively: 2 Reduced ferredoxin + Acetyl-CoA + CO2 + 2 H+ <=> 2 Oxidized ferredoxin + Pyruvate + CoA (R01196, EC 1.2.7.1, 1.2.7.11). Catalysed by pyruvate ferredoxin oxidoreductase alpha subunit: HISP_09490; pyruvate ferredoxin oxidoreductase beta subunit: HISP_09495; 2-oxoglutarate/2-oxoacid ferredoxin oxidoreductase subunit alpha: HISP_06990; 2-oxoglutarate/2-oxoacid ferredoxin oxidoreductase subunit beta: HISP_06995.
4) Enzyme N6-(dihydrolipoyl)lysine <=> Enzyme N6-(lipoyl)lysine. Reaction R07618 (HISP_01150, HISP_16785), as in step 6 of module M00009.

[Compounds on the reference map, across all species]
Pyruvate; Acetyl-CoA; 2-Oxoglutarate; Oxaloacetate; Succinate; Thiamin diphosphate; Phosphoenolpyruvate; Succinyl-CoA; Fumarate; (S)-Malate; Citrate; Isocitrate; cis-Aconitate; 2-(alpha-Hydroxyethyl)thiamine diphosphate; Oxalosuccinate; 3-Carboxy-1-hydroxypropyl-ThPP; Enzyme N6-(lipoyl)lysine; Enzyme N6-(dihydrolipoyl)lysine; [Dihydrolipoyllysine-residue succinyltransferase] S-succinyldihydrolipoyllysine; [Dihydrolipoyllysine-residue acetyltransferase] S-acetyldihydrolipoyllysine

[Modules complete in this genome]
Citrate cycle, first carbon oxidation, oxaloacetate => 2-oxoglutarate (M00010)
Citrate cycle, second carbon oxidation, 2-oxoglutarate => oxaloacetate (M00011)
Citrate cycle (TCA cycle, Krebs cycle) (M00009)
Methylaspartate cycle (M00740)
Pyruvate oxidation, pyruvate => acetyl-CoA (M00307)

[Related pathways]
Glycolysis / Gluconeogenesis; Ascorbate and aldarate metabolism; Fatty acid biosynthesis; Fatty acid degradation; Oxidative phosphorylation; Arginine biosynthesis; Alanine, aspartate and glutamate metabolism; Valine, leucine and isoleucine degradation; Tyrosine metabolism; D-Amino acid metabolism; Glyoxylate and dicarboxylate metabolism
